Organism: Rhodococcus wratislaviensis. Proteins placed by automatic annotation (unreviewed entries).

Sub-pathway: L-glutamate 5-semialdehyde from L-glutamate
Step 1 of 2: glutamate 5-kinase (EC 2.7.2.11). Genes: proB (Rhow_002205, A0A402C511)
  L-glutamate + ATP = L-glutamyl 5-phosphate + ADP [RHEA:14877]
Step 2 of 2: glutamate-5-semialdehyde dehydrogenase (EC 1.2.1.41). Genes: proA (Rhow_002216, A0A402C574)
  L-glutamate 5-semialdehyde + phosphate + NADP(+) = L-glutamyl 5-phosphate + NADPH + H(+) [RHEA:19541]

Sub-pathway: L-proline from L-glutamate 5-semialdehyde
Step 1 of 1: pyrroline-5-carboxylate reductase (EC 1.5.1.2). Genes: proC (Rhow_007460, A0A402CI88)
  L-proline + NADP(+) = (S)-1-pyrroline-5-carboxylate + NADPH + 2 H(+) [RHEA:14109]
  L-proline + NAD(+) = (S)-1-pyrroline-5-carboxylate + NADH + 2 H(+) [RHEA:14105]

Not placed at a step:
Other members. Genes: Rhow_006825 (A0A402CGE0)

Pathway: L-proline biosynthesis (amino-acid biosynthesis) in Rhodococcus wratislaviensis.
